Organism: Polynucleobacter antarcticus. Proteins placed by automatic annotation (unreviewed entries).

Member: tRNA (guanine(46)-N(7))-methyltransferase (EC 2.1.1.33). Genes: trmB (DCO16_01265, A0A6M9PQT1)
  guanosine(46) in tRNA + S-adenosyl-L-methionine = N(7)-methylguanosine(46) in tRNA + S-adenosyl-L-homocysteine [RHEA:42708]

Pathway: N(7)-methylguanine-tRNA biosynthesis (trna modification) in Polynucleobacter antarcticus.
